Oxidoreductases: acting on the aldehyde or oxo group of donors (EC 1.2) in the metabolic network rhea_MYCMM of Mycobacterium marinum (strain ATCC BAA-535 / M)

- acetaldehyde dehydrogenase (acetylating): acetyl-CoA + NADH + H(+) <=> CoA + NAD(+) + acetaldehyde [generic compartment 1]. Genes: MMAR_1505 or MMAR_5022. EC 1.2.1.10
- glutamate-5-semialdehyde dehydrogenase: L-glutamate 5-semialdehyde + NADP(+) + phosphate <=> L-glutamyl 5-phosphate + NADPH + H(+) [generic compartment 1]. Genes: MMAR_3753. EC 1.2.1.41
